Phosphatidylethanolamine biosynthesis in Naumovozyma dairenensis CBS 421

Class: Phospholipid metabolism. Proteins placed by automatic annotation (unreviewed entries).

Sub-pathway: phosphatidylethanolamine from CDP-diacylglycerol
Step 1 of 2: CDP-diacylglycerol--serine O-phosphatidyltransferase (EC 2.7.8.8). Genes: NDAI0B05970 (NDAI_0B05970, G0W768)
  a CDP-1,2-diacyl-sn-glycerol + L-serine = a 1,2-diacyl-sn-glycero-3-phospho-L-serine + CMP + H(+) [RHEA:16913]
Step 2 of 2: phosphatidylserine decarboxylase (EC 4.1.1.65). Genes: NDAI0D02040 (NDAI_0D02040, G0W9Q7), NDAI0F03290 (NDAI_0F03290, G0WCY6)
  a 1,2-diacyl-sn-glycero-3-phospho-L-serine + H(+) = a 1,2-diacyl-sn-glycero-3-phosphoethanolamine + CO2 [RHEA:20828]

Not placed at a step:
Other members. Genes: NDAI0K02620 (NDAI_0K02620, G0WI42)
